# Lmx1a
Organism: Rattus norvegicus (translated from human by orthology)
Identifier: F1LRJ8

Regulation collected from pathway and interaction resources:
Bmpr2 acts on Lmx1a [HPRD, PhosphoPoint; PMID 15188402]
A6K7B1 induces transcription of Lmx1a [ExTRI, GEREDB, GOA, NTNU.Curated; PMID 19607821, 24431302]
Lmx1a induces transcription of Lmx1a [ExTRI, GOA; PMID 19951692, 24018208]
Foxa1 induces transcription of Lmx1a [ExTRI, GEREDB, NTNU.Curated, PAZAR, DoRothEA confidence D; PMID 19607821]
Binding partners, no direction known: Isl1 [HPRD, SPIKE; PMID 9452425]; Lmx1a [HINT, Lit-BM-17; PMID 9199284, 9452425]; Tcf3 [Lit-BM-17, SPIKE; PMID 9199284]